Organism: Anaerostipes rhamnosivorans. Proteins placed by automatic annotation (unreviewed entries).

Sub-pathway: iminoaspartate from L-aspartate (oxidase route)
Step 1 of 1: L-aspartate oxidase (EC 1.4.3.16). Genes: AR1Y2_3000 (A0A4P8IKB5)
  L-aspartate + O2 = iminosuccinate + H2O2 [RHEA:25876]

Sub-pathway: nicotinate D-ribonucleotide from nicotinate
Step 1 of 1: nicotinate phosphoribosyltransferase (EC 6.3.4.21). Genes: AR1Y2_3271 (A0A4P8IIK8)
  5-phospho-alpha-D-ribose 1-diphosphate + nicotinate + ATP + H2O = nicotinate beta-D-ribonucleotide + ADP + phosphate + diphosphate [RHEA:36163]

Sub-pathway: quinolinate from iminoaspartate
Step 1 of 1: quinolinate synthase (EC 2.5.1.72). Genes: AR1Y2_3001 (A0A4P8IHX3)
  iminosuccinate + dihydroxyacetone phosphate = quinolinate + phosphate + 2 H2O + H(+) [RHEA:25888]

Sub-pathway: nicotinate D-ribonucleotide from quinolinate
Step 1 of 1: nicotinate-nucleotide diphosphorylase (carboxylating) (EC 2.4.2.19). Genes: AR1Y2_2999 (A0A4P8IK86)
  nicotinate beta-D-ribonucleotide + CO2 + diphosphate = quinolinate + 5-phospho-alpha-D-ribose 1-diphosphate + 2 H(+) [RHEA:12733]

Sub-pathway: deamido-NAD(+) from nicotinate D-ribonucleotide
Step 1 of 1: nicotinate-nucleotide adenylyltransferase (EC 2.7.7.18). Genes: nadD (AR1Y2_2114, A0A4P8ID19)
  nicotinate beta-D-ribonucleotide + ATP + H(+) = deamido-NAD(+) + diphosphate [RHEA:22860]

Sub-pathway: NAD(+) from deamido-NAD(+) (L-Gln route)
Step 1 of 1: NAD(+) synthase (glutamine-hydrolyzing) (EC 6.3.5.1). Genes: nadE (AR1Y2_2796, A0A4V1EGJ0)
  deamido-NAD(+) + L-glutamine + ATP + H2O = L-glutamate + AMP + diphosphate + NAD(+) + H(+) [RHEA:24384]

Pathway: NAD(+) biosynthesis (cofactor biosynthesis) in Anaerostipes rhamnosivorans.
